Organism: Mycobacterium engbaekii. Proteins placed by automatic annotation (unreviewed entries).

Member. Genes: AWC02_03820 (A0A1X1U1R8)
  1,2-di-(9Z-octadecenoyl)-sn-glycero-3-cytidine-5'-diphosphate + 1D-myo-inositol 3-phosphate = 1,2-di-(9Z-octadecenoyl)-sn-glycero-3-phospho-(1D-myo-inositol-3-phosphate) + CMP + H(+) [RHEA:61216]
  a CDP-1,2-diacyl-sn-glycerol + 1D-myo-inositol 3-phosphate = a 1,2-diacyl-sn-glycero-3-phospho-(1D-myo-inositol-3-phosphate) + CMP + H(+) [RHEA:60504]

Pathway: phosphatidylinositol phosphate biosynthesis (phospholipid metabolism) in Mycobacterium engbaekii.
